A KEGG organism pathway
Organism: Microbacterium lemovicicum (Prokaryotes > Bacteria > Actinomycetota > Microbacterium)
Genes are placed on KEGG's reference pathway by orthology. The organism may not use every step.

Reaction sequence 1
1) L-Aspartate => 4-Phospho-L-aspartate. ATP + L-Aspartate <=> ADP + 4-Phospho-L-aspartate (R00480, EC 2.7.2.4). Catalysed by aspartate kinase: ask (CVS47_02353).
2) 4-Phospho-L-aspartate => L-Aspartate 4-semialdehyde. L-Aspartate 4-semialdehyde + Orthophosphate + NADP+ <=> 4-Phospho-L-aspartate + NADPH + H+ (R02291, EC 1.2.1.11). Catalysed by aspartate-semialdehyde dehydrogenase: asd (CVS47_02350).
3) L-Aspartate 4-semialdehyde <=> L-Homoserine. L-Homoserine + NAD+ <=> L-Aspartate 4-semialdehyde + NADH + H+ (R01773, EC 1.1.1.3). Catalysed by homoserine dehydrogenase: hom (CVS47_00929). Alternatively: L-Homoserine + NADP+ <=> L-Aspartate 4-semialdehyde + NADPH + H+ (R01775, EC 1.1.1.3). Catalysed by homoserine dehydrogenase: hom.
4) L-Homoserine => O-Phospho-L-homoserine. ATP + L-Homoserine <=> ADP + O-Phospho-L-homoserine (R01771, EC 2.7.1.39). Catalysed by homoserine kinase: thrB (CVS47_00931).
5) O-Phospho-L-homoserine => L-Threonine. O-Phospho-L-homoserine + H2O <=> L-Threonine + Orthophosphate (R01466, EC 4.2.3.1). Catalysed by threonine synthase: thrC (CVS47_00930).

Reaction sequence 2
1) 3-Phospho-D-glycerate <=> 3-Phosphonooxypyruvate. 3-Phospho-D-glycerate + NAD+ <=> 3-Phosphonooxypyruvate + NADH + H+ (R01513, EC 1.1.1.95). Catalysed by D-3-phosphoglycerate dehydrogenase / 2-oxoglutarate reductase: serA (CVS47_01717), hprA (CVS47_03275).
2) 3-Phosphonooxypyruvate <=> O-Phospho-L-serine. O-Phospho-L-serine + 2-Oxoglutarate <=> 3-Phosphonooxypyruvate + L-Glutamate (R04173, EC 2.6.1.52). Catalysed by phosphoserine aminotransferase: serC (CVS47_02211).
3) O-Phospho-L-serine => L-Serine. O-Phospho-L-serine + H2O <=> L-Serine + Orthophosphate (R00582, EC 3.1.3.3). Catalysed by phosphoserine phosphatase: serB (CVS47_01261).

Reaction sequence 3
1) Glycine + Lipoylprotein <=> [Protein]-S8-aminomethyldihydrolipoyllysine + CO2 (R03425, EC 1.4.4.2). Catalysed by glycine cleavage system P protein (glycine dehydrogenase): gcvP (CVS47_01872); glycine cleavage system P protein (glycine dehydrogenase) subunit 1: gcvPA (CVS47_02449); glycine cleavage system P protein (glycine dehydrogenase) subunit 2: gcvPB (CVS47_02448).
2) [Protein]-S8-aminomethyldihydrolipoyllysine + Tetrahydrofolate <=> Dihydrolipoylprotein + 5,10-Methylenetetrahydrofolate + Ammonia (R04125, EC 2.1.2.10). Catalysed by glycine cleavage system T protein (aminomethyltransferase): gcvT_1 (CVS47_01874).
3) Dihydrolipoylprotein => Lipoylprotein. Dihydrolipoylprotein + NAD+ <=> Lipoylprotein + NADH + H+ (R03815, EC 1.8.1.4). Catalysed by dihydrolipoyl dehydrogenase: lpdC (CVS47_01146), pdhD_2 (CVS47_01453), pdhD_3 (CVS47_01474).
4) From the substrate of step 2: Glycine + Tetrahydrofolate => Ammonia + 5,10-Methylenetetrahydrofolate. Glycine + Tetrahydrofolate + NAD+ <=> 5,10-Methylenetetrahydrofolate + Ammonia + CO2 + NADH + H+ (R01221, EC 1.4.1.27). Catalysed by glycine cleavage system P protein (glycine dehydrogenase): gcvP; glycine cleavage system P protein (glycine dehydrogenase) subunit 1: gcvPA; glycine cleavage system P protein (glycine dehydrogenase) subunit 2: gcvPB; dihydrolipoyl dehydrogenase: lpdC, pdhD_2, pdhD_3; glycine cleavage system T protein (aminomethyltransferase): gcvT_1; glycine cleavage system H protein: gcvH (CVS47_01873).

Reaction sequence 4 (genes listed for only part of it)
1) Betaine => N,N-Dimethylglycine. Reaction R13016. No gene is listed for this step.
2) N,N-Dimethylglycine => Sarcosine. Reaction R01564 or R01565 or R13028. No gene is listed for this step.
3) Sarcosine => Glycine. Sarcosine + H2O + Oxygen <=> Glycine + Formaldehyde + Hydrogen peroxide (R00610, EC 1.5.3.1). Catalysed by sarcosine oxidase: soxA (CVS47_00546).
4) Glycine <=> L-Serine. 5,10-Methylenetetrahydrofolate + Glycine + H2O <=> Tetrahydrofolate + L-Serine (R00945, EC 2.1.2.1). Catalysed by glycine hydroxymethyltransferase: glyA1 (CVS47_00654).
5) L-Serine => Pyruvate. L-Serine <=> Pyruvate + Ammonia (R00220, EC 4.3.1.17, 4.3.1.19). Catalysed by L-serine dehydratase: sdaA (CVS47_02687); threonine dehydratase: tdcB (CVS47_01948).

Further reactions
L-Aspartate 4-semialdehyde => L-2,4-Diaminobutanoate. L-Glutamate + L-Aspartate 4-semialdehyde <=> 2-Oxoglutarate + L-2,4-Diaminobutanoate (R06977, EC 2.6.1.76). Catalysed by L-2,4-diaminobutyrate transaminase: tpa_2 (CVS47_02451).
L-Serine + L-Homocysteine => L-Cystathionine. L-Serine + L-Homocysteine <=> L-Cystathionine + H2O (R01290, EC 4.2.1.22). Catalysed by cystathionine beta-synthase: cbs (CVS47_02739).
L-Threonine <=> Glycine. L-Threonine <=> Glycine + Acetaldehyde (R00751, EC 4.1.2.48). Catalysed by threonine aldolase: ltaE (CVS47_00399).
Glycine <=> L-Allothreonine. L-Allothreonine <=> Glycine + Acetaldehyde (R06171, EC 4.1.2.48). Catalysed by threonine aldolase: ltaE.
L-Threonine => 2-Oxobutanoate. L-Threonine <=> 2-Oxobutanoate + Ammonia (R00996, EC 4.3.1.19). Catalysed by threonine dehydratase: tdcB.
L-Serine => L-Cysteine. L-Serine + Hydrogen sulfide <=> L-Cysteine + H2O (R00891, EC 4.2.1.22). Catalysed by cystathionine beta-synthase: cbs.
L-Serine => L-Tryptophan. L-Serine + Indoleglycerol phosphate <=> L-Tryptophan + D-Glyceraldehyde 3-phosphate + H2O (R02722, EC 4.2.1.20). Catalysed by tryptophan synthase alpha chain: trpA (CVS47_01346); tryptophan synthase beta chain: trpB (CVS47_01347).
D-Glycerate => 2-Phospho-D-glycerate. D-Glycerate + ATP <=> 2-Phospho-D-glycerate + ADP (R08572, EC 2.7.1.165). Catalysed by glycerate 2-kinase: garK (CVS47_02859).
2-Phospho-D-glycerate <=> 3-Phospho-D-glycerate (R01518, EC 5.4.2.11). Catalysed by 2,3-bisphosphoglycerate-dependent phosphoglycerate mutase: gpmA_4 (CVS47_02246); 2,3-bisphosphoglycerate-dependent phosphoglycerate mutase: gpmA_1 (CVS47_01284), gpmA_2 (CVS47_01902).

Name of this pathway: Glycine, serine and threonine metabolism - Microbacterium lemovicicum
KEGG pathway mlv00260
Class: Metabolism > Amino acid metabolism

Serine is derived from 3-phospho-D-glycerate, an intermediate of glycolysis, and glycine is derived from serine. Threonine is an essential amino acid, which animals cannot synthesize. In bacteria and plants, threonine is derived from aspartate.

Modules complete in this genome
Serine biosynthesis, glycerate-3P => serine (M00020)
Threonine biosynthesis, aspartate => homoserine => threonine (M00018)
Glycine cleavage system (M00621)
